MapMan bin: RNA processing > messenger ribonucleoprotein particle (mRNP) > mRNP remodeling
Species: Ostreococcus lucimarinus
Database: MapMan bin assignment (Mercator4 X4, Ensembl Plants 39)
Identifier: 16.9.2
Parent bin: RNA processing > messenger ribonucleoprotein particle (mRNP)
Child terms with annotated genes: RNA processing > messenger ribonucleoprotein particle (mRNP) > mRNP remodeling > DBP5/LOS4 ATP-dependent helicase (1)

RNA processing > messenger ribonucleoprotein particle (mRNP) > mRNP remodeling > DBP5/LOS4 ATP-dependent helicase (1):
OSTLU_50012
